Pectin degradation in Taxus baccata

Class: Glycan metabolism. Proteins placed by automatic annotation (unreviewed entries).

Other members. Genes: H6BA39, H8YHW3
